Urea cycle in Clostridium cellulovorans 743B

Class: Nitrogen metabolism. Proteins placed by automatic annotation (unreviewed entries).

Sub-pathway: L-ornithine and urea from L-arginine
Step 1 of 1: arginase (EC 3.5.3.1). Genes: Clocel_1668 (D9SKB6)
  L-arginine + H2O = urea + L-ornithine [RHEA:20569]
